Organism: Dioscorea dumetorum
Source: MapMan bin assignment (PLAZA 5.0)

Genes assigned to this bin (3):
- DDU695G0004
- DDU722G0005
- DDU879G0152

MapMan bin: Cell wall organisation > hemicellulose > arabinogalactan > biosynthesis > beta-1,3-arabinofuranosyltransferase (RAY)
Identifier: 21.2.5.1.4
Parent bin: Cell wall organisation > hemicellulose > arabinogalactan > biosynthesis
